Organism: Smittium simulii. Proteins placed by automatic annotation (unreviewed entries).

Sub-pathway: GMP from XMP (L-Gln route)
Step 1 of 1: GMP synthase (glutamine-hydrolyzing) (EC 6.3.5.2). Genes: BB561_000083 (A0A2T9Z0N0)
  XMP + L-glutamine + ATP + H2O = GMP + L-glutamate + AMP + diphosphate + 2 H(+) [RHEA:11680]

Pathway: GMP biosynthesis (purine metabolism) in Smittium simulii.
